Organism: Vibrio aquimaris. Proteins placed by automatic annotation (unreviewed entries).

Sub-pathway: isopentenyl diphosphate from 1-deoxy-D-xylulose 5-phosphate
Step 1 of 6: 1-deoxy-D-xylulose-5-phosphate reductoisomerase (EC 1.1.1.267). Genes: dxr (FIV01_11210, A0A5P9CLA1)
  2-C-methyl-D-erythritol 4-phosphate + NADP(+) = 1-deoxy-D-xylulose 5-phosphate + NADPH + H(+) [RHEA:13717]
Step 2 of 6: 2-C-methyl-D-erythritol 4-phosphate cytidylyltransferase (EC 2.7.7.60). Genes: ispD (FIV01_12465, A0A5P9CLX9)
  2-C-methyl-D-erythritol 4-phosphate + CTP + H(+) = 4-CDP-2-C-methyl-D-erythritol + diphosphate [RHEA:13429]
Step 3 of 6: 4-(cytidine 5'-diphospho)-2-C-methyl-D-erythritol kinase (EC 2.7.1.148). Genes: ispE (FIV01_04005, A0A5P9CI64)
  4-CDP-2-C-methyl-D-erythritol + ATP = 4-CDP-2-C-methyl-D-erythritol 2-phosphate + ADP + H(+) [RHEA:18437]
Step 4 of 6: 2-C-methyl-D-erythritol 2,4-cyclodiphosphate synthase (EC 4.6.1.12). Genes: ispF (FIV01_12460, A0A5P9CLY4)
  4-CDP-2-C-methyl-D-erythritol 2-phosphate = 2-C-methyl-D-erythritol 2,4-cyclic diphosphate + CMP [RHEA:23864]
Step 5 of 6: (E)-4-hydroxy-3-methylbut-2-enyl-diphosphate synthase (flavodoxin) (EC 1.17.7.3). Genes: ispG (FIV01_03125, A0A5P9CHT6)
  (2E)-4-hydroxy-3-methylbut-2-enyl diphosphate + oxidized [flavodoxin] + H2O + 2 H(+) = 2-C-methyl-D-erythritol 2,4-cyclic diphosphate + reduced [flavodoxin] [RHEA:43604]
Step 6 of 6: 4-hydroxy-3-methylbut-2-enyl diphosphate reductase (EC 1.17.7.4). Genes: ispH (FIV01_02670, A0A5P9CGA9)
  isopentenyl diphosphate + 2 oxidized [2Fe-2S]-[ferredoxin] + H2O = (2E)-4-hydroxy-3-methylbut-2-enyl diphosphate + 2 reduced [2Fe-2S]-[ferredoxin] + 2 H(+) [RHEA:24488]
  dimethylallyl diphosphate + 2 oxidized [2Fe-2S]-[ferredoxin] + H2O = (2E)-4-hydroxy-3-methylbut-2-enyl diphosphate + 2 reduced [2Fe-2S]-[ferredoxin] + 2 H(+) [RHEA:24825]

Pathway: isopentenyl diphosphate biosynthesis via DXP pathway (isoprenoid biosynthesis) in Vibrio aquimaris.
